C21-steroid hormone metabolism in Dromaius novaehollandiae

Class: Lipid metabolism. Proteins placed by automatic annotation (unreviewed entries).

Member: cholesterol monooxygenase (side-chain-cleaving) (EC 1.14.15.6). Genes: LOC112992459 (A0A8C4IVH9)
  6 reduced [adrenodoxin] + cholesterol + 3 O2 + 6 H(+) = 4-methylpentanal + pregnenolone + 6 oxidized [adrenodoxin] + 4 H2O [RHEA:35739]
